IMP biosynthesis via de novo pathway in Pradoshia eiseniae

Class: Purine metabolism. Proteins placed by automatic annotation (unreviewed entries).

Sub-pathway: IMP from 5-formamido-1-(5-phospho-D-ribosyl)imidazole-4-carboxamide
Step 1 of 1: IMP cyclohydrolase (EC 3.5.4.10); phosphoribosylaminoimidazolecarboxamide formyltransferase (EC 2.1.2.3). Genes: purH (CYL18_18105, A0A2S7MVB7)
  IMP + H2O = 5-formamido-1-(5-phospho-D-ribosyl)imidazole-4-carboxamide [RHEA:18445]
  (6R)-10-formyltetrahydrofolate + 5-amino-1-(5-phospho-beta-D-ribosyl)imidazole-4-carboxamide = 5-formamido-1-(5-phospho-D-ribosyl)imidazole-4-carboxamide + (6S)-5,6,7,8-tetrahydrofolate [RHEA:22192]

Sub-pathway: N(1)-(5-phospho-D-ribosyl)glycinamide from 5-phospho-alpha-D-ribose 1-diphosphate
Step 1 of 2: amidophosphoribosyltransferase (EC 2.4.2.14). Genes: purF (CYL18_18120, A0A2S7MVE0)
  5-phospho-beta-D-ribosylamine + L-glutamate + diphosphate = 5-phospho-alpha-D-ribose 1-diphosphate + L-glutamine + H2O [RHEA:14905]
Step 2 of 2: phosphoribosylamine--glycine ligase (EC 6.3.4.13). Genes: purD (CYL18_18100, A0A2S7MVH4)
  5-phospho-beta-D-ribosylamine + glycine + ATP = N(1)-(5-phospho-beta-D-ribosyl)glycinamide + ADP + phosphate + H(+) [RHEA:17453]

Sub-pathway: N(2)-formyl-N(1)-(5-phospho-D-ribosyl)glycinamide from N(1)-(5-phospho-D-ribosyl)glycinamide (10-formyl THF route)
Step 1 of 1: phosphoribosylglycinamide formyltransferase 1 (EC 2.1.2.2). Genes: purN (CYL18_18110, A0A2S7MVD2)
  N(1)-(5-phospho-beta-D-ribosyl)glycinamide + (6R)-10-formyltetrahydrofolate = N(2)-formyl-N(1)-(5-phospho-beta-D-ribosyl)glycinamide + (6S)-5,6,7,8-tetrahydrofolate + H(+) [RHEA:15053]

Sub-pathway: 5-amino-1-(5-phospho-D-ribosyl)imidazole from N(2)-formyl-N(1)-(5-phospho-D-ribosyl)glycinamide
Step 1 of 2: phosphoribosylformylglycinamidine synthase (EC 6.3.5.3). Genes: purL (CYL18_18125, A0A2S7MVI0), purS (CYL18_18135, A0A2S7MVI3)
  N(2)-formyl-N(1)-(5-phospho-beta-D-ribosyl)glycinamide + L-glutamine + ATP + H2O = 2-formamido-N(1)-(5-O-phospho-beta-D-ribosyl)acetamidine + L-glutamate + ADP + phosphate + H(+) [RHEA:17129]
Step 1 of 2: phosphoribosylformylglycinamidine synthase (EC 6.3.5.3); glutaminase (EC 3.5.1.2). Genes: purQ (CYL18_18130, A0A2S7MVG6)
  N(2)-formyl-N(1)-(5-phospho-beta-D-ribosyl)glycinamide + L-glutamine + ATP + H2O = 2-formamido-N(1)-(5-O-phospho-beta-D-ribosyl)acetamidine + L-glutamate + ADP + phosphate + H(+) [RHEA:17129]
  L-glutamine + H2O = L-glutamate + NH4(+) [RHEA:15889]
Step 2 of 2: phosphoribosylformylglycinamidine cyclo-ligase (EC 6.3.3.1). Genes: purM (CYL18_18115, A0A2S7MVE1)
  2-formamido-N(1)-(5-O-phospho-beta-D-ribosyl)acetamidine + ATP = 5-amino-1-(5-phospho-beta-D-ribosyl)imidazole + ADP + phosphate + H(+) [RHEA:23032]

Sub-pathway: 5-amino-1-(5-phospho-D-ribosyl)imidazole-4-carboxylate from 5-amino-1-(5-phospho-D-ribosyl)imidazole (N5-CAIR route)
Step 1 of 2: 5-(carboxyamino)imidazole ribonucleotide synthase (EC 6.3.4.18). Genes: purK (CYL18_18150, A0A2S7MVJ2)
  5-amino-1-(5-phospho-beta-D-ribosyl)imidazole + hydrogencarbonate + ATP = 5-carboxyamino-1-(5-phospho-D-ribosyl)imidazole + ADP + phosphate + 2 H(+) [RHEA:19317]
Step 2 of 2: 5-(carboxyamino)imidazole ribonucleotide mutase (EC 5.4.99.18). Genes: purE (CYL18_18155, A0A2S7MVI5)
  5-carboxyamino-1-(5-phospho-D-ribosyl)imidazole + H(+) = 5-amino-1-(5-phospho-D-ribosyl)imidazole-4-carboxylate [RHEA:13193]

Sub-pathway: 5-amino-1-(5-phospho-D-ribosyl)imidazole-4-carboxamide from 5-amino-1-(5-phospho-D-ribosyl)imidazole-4-carboxylate
Step 1 of 2: phosphoribosylaminoimidazolesuccinocarboxamide synthase (EC 6.3.2.6). Genes: purC (CYL18_18140, A0A2S7MVI1)
  5-amino-1-(5-phospho-D-ribosyl)imidazole-4-carboxylate + L-aspartate + ATP = (2S)-2-[5-amino-1-(5-phospho-beta-D-ribosyl)imidazole-4-carboxamido]succinate + ADP + phosphate + 2 H(+) [RHEA:22628]
Step 2 of 2: adenylosuccinate lyase (EC 4.3.2.2). Genes: CYL18_18145 (A0A2S7MVF2)
  (2S)-2-[5-amino-1-(5-phospho-beta-D-ribosyl)imidazole-4-carboxamido]succinate = 5-amino-1-(5-phospho-beta-D-ribosyl)imidazole-4-carboxamide + fumarate [RHEA:23920]
  N(6)-(1,2-dicarboxyethyl)-AMP = fumarate + AMP [RHEA:16853]

Sub-pathway: formate from 10-formyl-5,6,7,8-tetrahydrofolate
Step 1 of 1: formyltetrahydrofolate deformylase (EC 3.5.1.10). Genes: purU (CYL18_05330, A0A2S7N1W3)
  (6R)-10-formyltetrahydrofolate + H2O = (6S)-5,6,7,8-tetrahydrofolate + formate + H(+) [RHEA:19833]
